One subsystem of 1206729.4 (emmamglass/ProbioticsAndWomensHealth), a genome-scale metabolic model of Nocardia exalbida NBRC 100660: 18 reactions and 16 genes.
The model file names no subsystems; reactions are grouped by the subsystem or pathway that their identifiers have in BiGG, VMH, KEGG or MetaCyc, so a group may be only a fragment of its pathway.
The model names genes by KEGG entries, such as nbr:O3I_031910. These are probably homologs, not this organism's own genes.

- 2 Pyruvate + H+ -> CO2 + (2S)-2-hydroxy-2-methyl-3-oxobutanoate in the cytosol. (S)-2-acetolactate pyruvate-lyase (carboxylating) (EC 2.2.1.6, 4.1.3.18), encoded by nbr:O3I_031910 or nfa:NFA_42320 or fre:Franean1_3698 or nbr:O3I_041035.
- NADPH + H+ + (2S)-2-hydroxy-2-methyl-3-oxobutanoate <-> (2R)-2,3-dihydroxy-3-methylbutanoate + NADP in the cytosol. (R)-2,3-Dihydroxy-3-methylbutanoate:NADP+ oxidoreductase (isomerizing) (EC 1.1.1.86), encoded by ncy:NOCYR_3964.
- (2R)-2,3-dihydroxy-3-methylbutanoate -> H2O + 3-Methyl-2-oxobutanoate in the cytosol. (R)-2,3-Dihydroxy-3-methylbutanoate hydro-lyase (EC 4.2.1.9), encoded by noz:DMB37_34700 or noz:DMB37_10795.
- 3-Methyl-2-oxobutanoate + H2O + Acetyl-CoA -> 2-Isopropylmalate + CoA + H+ in the cytosol. 2-Isopropylmalate Synthase (EC 2.3.3.13, 4.1.3.12), encoded by nah:F5544_20150 or nfa:NFA_3080 or saq:Sare_0263.
- 2-Isopropylmalate <-> H2O + 2-Isopropylmaleate in the cytosol. Isopropylmalate Isomerase (EC 4.2.1.33), encoded by ncy:NOCYR_3930 or nah:F5544_34260.
- 3-Isopropylmalate <-> 2-Isopropylmaleate + H2O in the cytosol. Isopropylmalate Isomerase (EC 4.2.1.33), encoded by ncy:NOCYR_3930 or nah:F5544_34260.
- Pyruvate + L-Valine <-> L-Alanine + 3-Methyl-2-oxobutanoate in the cytosol. Valine--Pyruvate Aminotransferase (EC 2.6.1.66), encoded by nfa:NFA_54270.
- (2S)-2-hydroxy-2-methyl-3-oxobutanoate <-> 2-Oxo-3-hydroxyisovalerate in the cytosol. (S)-2-Acetolactate methylmutase (EC 1.1.1.86, 5.4.99.3), encoded by ncy:NOCYR_3964.
- NADP + 2,3-Dihydroxy-isovalerate <-> NADPH + H+ + 2-Oxo-3-hydroxyisovalerate in the cytosol. (R)-2,3-Dihydroxy-3-methylbutanoate:NADP+ oxidoreductase (EC 1.1.1.86), encoded by ncy:NOCYR_3964.
- 3-Isopropylmalate + NAD <-> 2-isopropyl-3-oxosuccinate + NADH + H+ in the cytosol. (2R,3S)-3-isopropylmalate:NAD+ oxidoreductase (EC 1.1.1.85), encoded by nbr:O3I_012795 or noz:DMB37_10635.
- 2,3-Dihydroxy-3-methylvalerate + NADP <-> NADPH + H+ + (R)-3-Hydroxy-3-methyl-2-oxopentanoate in the cytosol. (R)-2,3-Dihydroxy-3-methylpentanoate:NADP+ oxidoreductase (EC 1.1.1.86), encoded by ncy:NOCYR_3964.
- 2-Aceto-2-hydroxybutanoate <-> (R)-3-Hydroxy-3-methyl-2-oxopentanoate in the cytosol. (S)-2-Aceto-2-hydroxybutanoate:NADP+ oxidoreductase (isomerizing) (EC 1.1.1.86, 5.4.99.3), encoded by ncy:NOCYR_3964.
- D-Citramalate <-> H2O + Citraconate in the cytosol. (R)-2-Methylmalate Hydro-Lyase (EC 4.2.1.35), encoded by ncy:NOCYR_3930 or nah:F5544_34260.
- Citraconate + H2O <-> D-erythro-3-Methylmalate in the cytosol. 2-methylmaleate hydratase, encoded by ncy:NOCYR_3930 or nah:F5544_34260.
- D-erythro-3-Methylmalate + NAD -> NADH + CO2 + 2-Oxobutyrate in the cytosol. (2R,3S)-3-methylmalate:NAD+ oxidoreductase (EC 1.1.1.85), encoded by nbr:O3I_012795 or noz:DMB37_10635.
- Pyruvate + H+ + 2-Oxobutyrate <-> CO2 + 2-Aceto-2-hydroxybutanoate in the cytosol. Acetolactate Synthase (EC 2.2.1.6), encoded by nbr:O3I_031910 or nfa:NFA_42320 or fre:Franean1_3698 or nbr:O3I_041035.
- L-Isoleucine + H2O + NAD <-> 3MOP + NADH + NH3 + H+ in the cytosol. L-Isoleucine:NAD+ oxidoreductase(deaminating) (EC 1.4.1.9), encoded by ase:ACPL_4325.
- 2,3-Dihydroxy-3-methylvalerate -> H2O + 3MOP in the cytosol. Dihydroxy-Acid Dehydratase (EC 4.2.1.9), encoded by noz:DMB37_34700 or noz:DMB37_10795.

Subsystem: Valine, leucine and isoleucine biosynthesis